Protein neddylation in Williopsis jadinii

Class: Protein modification. Proteins placed by automatic annotation (unreviewed entries).

Other members. Genes: CYBJADRAFT_166404 (A0A1E4S541), CYBJADRAFT_165999 (A0A1E4S6T9)
